Organism: Neolewinella xylanilytica. Proteins placed by automatic annotation (unreviewed entries).

Sub-pathway: lipid IV(A) from (3R)-3-hydroxytetradecanoyl-[acyl-carrier-protein] and UDP-N-acetyl-alpha-D-glucosamine
Step 2 of 6: UDP-3-O-acyl-N-acetylglucosamine deacetylase (EC 3.5.1.108). Genes: lpxC (CLV84_4047, A0A2S6I097)
  a UDP-3-O-[(3R)-3-hydroxyacyl]-N-acetyl-alpha-D-glucosamine + H2O = a UDP-3-O-[(3R)-3-hydroxyacyl]-alpha-D-glucosamine + acetate [RHEA:67816]
Step 6 of 6: tetraacyldisaccharide 4'-kinase (EC 2.7.1.130). Genes: lpxK (CLV84_2462, A0A2S6I3A9)
  a lipid A disaccharide + ATP = a lipid IVA + ADP + H(+) [RHEA:67840]

Pathway: lipid IV(A) biosynthesis (glycolipid biosynthesis) in Neolewinella xylanilytica.
